L-valine biosynthesis in Halorubrum aquaticum

Class: Amino-acid biosynthesis. Proteins placed by automatic annotation (unreviewed entries).

Sub-pathway: L-valine from pyruvate
Step 1 of 4: acetolactate synthase (EC 2.2.1.6). Genes: SAMN04488066_101227 (A0A1I2Z723)
  2 pyruvate + H(+) = (2S)-2-acetolactate + CO2 [RHEA:25249]
Step 2 of 4: ketol-acid reductoisomerase (NADP(+)) (EC 1.1.1.86); ketol-acid reductoisomerase [NAD(P)(+)] (EC 1.1.1.383); ketol-acid reductoisomerase (NAD(+)) (EC 1.1.1.382). Genes: ilvC (SAMN04488066_101229, A0A1I2Z547)
  (2R)-2,3-dihydroxy-3-methylbutanoate + NADP(+) = (2S)-2-acetolactate + NADPH + H(+) [RHEA:22068]
  (2R,3R)-2,3-dihydroxy-3-methylpentanoate + NADP(+) = (S)-2-ethyl-2-hydroxy-3-oxobutanoate + NADPH + H(+) [RHEA:13493]
  (2R)-2,3-dihydroxy-3-methylbutanoate + NAD(+) = (2S)-2-acetolactate + NADH + H(+) [RHEA:30627]
Step 3 of 4: dihydroxy-acid dehydratase (EC 4.2.1.9). Genes: ilvD (SAMN04488066_101112, A0A1I2Z0I3)
  (2R,3R)-2,3-dihydroxy-3-methylpentanoate = (S)-3-methyl-2-oxopentanoate + H2O [RHEA:27694]
  (2R)-2,3-dihydroxy-3-methylbutanoate = 3-methyl-2-oxobutanoate + H2O [RHEA:24809]
Step 4 of 4: branched-chain-amino-acid transaminase (EC 2.6.1.42). Genes: ilvE (SAMN04488066_10734, A0A1I3ARE1)
  L-valine + 2-oxoglutarate = 3-methyl-2-oxobutanoate + L-glutamate [RHEA:24813]
  L-leucine + 2-oxoglutarate = 4-methyl-2-oxopentanoate + L-glutamate [RHEA:18321]
  L-isoleucine + 2-oxoglutarate = (S)-3-methyl-2-oxopentanoate + L-glutamate [RHEA:24801]

Not placed at a step:
Other members. Genes: SAMN04488066_101228 (A0A1I2Z534)
